Pathway: Styrene degradation - Cognaticolwellia beringensis
KEGG pathway cber00643
Organism: Cognaticolwellia beringensis (Prokaryotes > Bacteria > other Gammaproteobacteria > Cognaticolwellia)
Genes are placed on KEGG's reference pathway by orthology. The organism may not use every step.
Class: Metabolism > Xenobiotics biodegradation and metabolism

## Reactions
* 4-Maleylacetoacetate <=> 4-Fumarylacetoacetate (R03181, EC 5.2.1.2). Catalysed by maleylacetoacetate isomerase: maiA (B5D82_03155).
* 4-Fumarylacetoacetate => Fumarate + Acetoacetate. Acetoacetate + Fumarate <=> 4-Fumarylacetoacetate + H2O (R01364, EC 3.7.1.2). Catalysed by fumarylacetoacetase: fahA (B5D82_12495).
* Acrylic acid => Propenoyl-CoA. Acetyl-CoA + Acrylic acid <=> Acetate + Propenoyl-CoA (R05509, EC 2.8.3.12). Catalysed by glutaconate CoA-transferase, subunit B: B5D82_11150.
* Acrylamide => Acrylic acid. Acrylic acid + Ammonia <=> Acrylamide + H2O (R05551, EC 3.5.1.4). Catalysed by amidase: B5D82_00970, B5D82_11190.
* 2-Phenylacetamide => Phenylacetic acid. 2-Phenylacetamide + H2O <=> Phenylacetic acid + Ammonia (R02540, EC 3.5.1.4). Catalysed by amidase: B5D82_00970, B5D82_11190.

## Compounds on the reference map, across all species
Fumarate; Acetoacetate; (S)-Lactate; Acrylic acid; Homogentisate; 2-Hydroxy-2,4-pentadienoate; Phenylacetaldehyde; Lactoyl-CoA; Propenoyl-CoA; 4-Maleylacetoacetate; 4-Fumarylacetoacetate; Acrylamide; Acrylonitrile; 2-Phenylacetamide; 3-Hydroxyphenylacetate; 2-Hydroxyphenylacetate; Styrene; Styrene-cis-2,3-dihydrodiol; 3-Vinylcatechol; Phenylacetic acid; 2-Hydroxy-6-oxoocta-2,4,7-trienoate; Phenylacetonitrile; (Z)-Phenylacetaldehyde oxime; (S)-2-Phenyloxirane

## Related pathways
* Citrate cycle (TCA cycle); Phenylalanine metabolism; Benzoate degradation; Pyruvate metabolism; Propanoate metabolism
